A KEGG organism pathway
Organism: Qipengyuania xiapuensis (Prokaryotes > Bacteria > Alphaproteobacteria > Qipengyuania)
The steps and any description are KEGG's general ones. This genome's genes are matched to them by orthology.
Only part of this genome's gene assignments is listed here.

Reactions
- L-Formylkynurenine => L-Kynurenine. L-Formylkynurenine + H2O <=> Formate + L-Kynurenine (R01959, EC 3.5.1.9). Catalysed by arylformamidase: kynB (K3162_09375).
- 3-Hydroxy-L-kynurenine => 3-Hydroxyanthranilate. 3-Hydroxy-L-kynurenine + H2O <=> 3-Hydroxyanthranilate + L-Alanine (R02668, EC 3.7.1.3). Catalysed by kynureninase: kynU (K3162_09380).
- 3-Hydroxyanthranilate => Cinnavalininate. 2 3-Hydroxyanthranilate + 4 Oxygen <=> Cinnavalininate + 2 Superoxide + 2 Hydrogen peroxide + 2 H+ (R02670, EC 1.11.1.21). Catalysed by catalase-peroxidase: katG (K3162_09860).
- (Indol-3-yl)acetamide => Indole-3-acetate. (Indol-3-yl)acetamide + H2O <=> Indole-3-acetate + Ammonia (R03096, EC 3.5.1.4). Catalysed by amidase: K3162_05860.
- L-Formylkynurenine => Formylanthranilate. L-Formylkynurenine + H2O <=> Formylanthranilate + L-Alanine (R03936, EC 3.7.1.3). Catalysed by kynureninase: kynU.
- Formylanthranilate => Anthranilate. Formylanthranilate + H2O <=> Formate + Anthranilate (R00988, EC 3.5.1.9). Catalysed by arylformamidase: kynB.
- L-Kynurenine => Anthranilate. L-Kynurenine + H2O <=> Anthranilate + L-Alanine (R00987, EC 3.7.1.3). Catalysed by kynureninase: kynU.
- 2-Oxoadipate => Glutaryl-CoA. 2-Oxoadipate + CoA + NAD+ <=> Glutaryl-CoA + CO2 + NADH + H+ (R01933, EC 1.2.1.-). Catalysed by dihydrolipoyl dehydrogenase: lpdA (K3162_01515), lpdA (K3162_02555); 2-oxoglutarate dehydrogenase E2 component (dihydrolipoamide succinyltransferase): odhB (K3162_02550).
- Crotonoyl-CoA => (S)-3-Hydroxybutanoyl-CoA. (S)-3-Hydroxybutanoyl-CoA <=> Crotonoyl-CoA + H2O (R03026, EC 4.2.1.17). Catalysed by enoyl-CoA hydratase: K3162_10635.
- 5-Hydroxy-N-formylkynurenine => 5-Hydroxykynurenine. 5-Hydroxy-N-formylkynurenine + H2O <=> 5-Hydroxykynurenine + Formate (R04911, EC 3.5.1.9). Catalysed by arylformamidase: kynB.

The pathway described above: Tryptophan metabolism - Qipengyuania xiapuensis
KEGG pathway qxi00380
Class: Metabolism > Amino acid metabolism
